A KEGG organism pathway
Organism: Parvicella tangerina (Prokaryotes > Bacteria > Bacteroidota > Parvicella)
Genes are placed on KEGG's reference pathway by orthology. The organism may not use every step.
Only part of this genome's gene assignments is listed here.

Reaction sequence 1:
Step 1: GDP-mannose => GDP-4-dehydro-6-deoxy-D-mannose. GDP-mannose <=> GDP-4-dehydro-6-deoxy-D-mannose + H2O (R00888, EC 4.2.1.47). Catalysed by GDPmannose 4,6-dehydratase: gmd (CRYO30217_02767).
Step 2: GDP-4-dehydro-6-deoxy-D-mannose => GDP-L-fucose. GDP-L-fucose + NADP+ <=> GDP-4-dehydro-6-deoxy-D-mannose + NADPH + H+ (R05692, EC 1.1.1.271). Catalysed by GDP-L-fucose synthase: fcl (CRYO30217_02768).

Reaction sequence 2 (genes listed for only part of it):
Step 1: D-Fructose 6-phosphate <=> D-Mannose 6-phosphate. Reaction R00772.
Step 2: D-Mannose 6-phosphate <=> D-Mannose 1-phosphate (R01818, EC 5.4.2.8). Catalysed by phosphomannomutase: algC (CRYO30217_02039).
Step 3: D-Mannose 1-phosphate => GDP-mannose. GTP + D-Mannose 1-phosphate <=> Diphosphate + GDP-mannose (R00885, EC 2.7.7.13). Catalysed by mannose-1-phosphate guanylyltransferase: algA (CRYO30217_02411).

Further reactions:
* D-Fructose 6-phosphate => D-Fructose 1,6-bisphosphate. ATP + D-Fructose 6-phosphate <=> ADP + D-Fructose 1,6-bisphosphate (R00756, EC 2.7.1.11). Catalysed by 6-phosphofructokinase 1: pfkA (CRYO30217_01128).
* D-Fructose 1,6-bisphosphate => D-Fructose 6-phosphate. D-Fructose 1,6-bisphosphate + H2O <=> D-Fructose 6-phosphate + Orthophosphate (R00762, EC 3.1.3.11). Catalysed by fructose-1,6-bisphosphatase I: fbp (CRYO30217_00049).
* D-Fructose 1,6-bisphosphate <=> D-Glyceraldehyde 3-phosphate. D-Fructose 1,6-bisphosphate <=> Glycerone phosphate + D-Glyceraldehyde 3-phosphate (R01068, EC 4.1.2.13). Catalysed by fructose-bisphosphate aldolase, class I: fbaB (CRYO30217_00667).
* D-Glyceraldehyde 3-phosphate <=> Glycerone phosphate (R01015, EC 5.3.1.1). Catalysed by triosephosphate isomerase (TIM): tpiA (CRYO30217_02470).
* D-Fructose 1-phosphate <=> Glycerone phosphate + D-Glyceraldehyde (R02568, EC 4.1.2.13). Catalysed by fructose-bisphosphate aldolase, class I: fbaB.
* D-Allose 6-phosphate <=> D-Allulose 6-phosphate (R09030, EC 5.3.1.6). Catalysed by ribose 5-phosphate isomerase B: rpiB (CRYO30217_00001).
* D-Mannitol 1-phosphate <=> Mannitol. D-Mannitol 1-phosphate + H2O <=> Mannitol + Orthophosphate (R02167, EC 3.1.3.22). Catalysed by mannitol-1-/sugar-/sorbitol-6-/2-deoxyglucose-6-phosphatase: hxpB (CRYO30217_01958).

Name of this pathway: Fructose and mannose metabolism - Parvicella tangerina
KEGG pathway ptan00051
Class: Metabolism > Carbohydrate metabolism

Modules complete in this genome:
* GDP-L-Fuc biosynthesis, GDP-Man => GDP-L-Fuc (M01016)
* GDP-Man biosynthesis, Fru-6P => GDP-Man (M01000)
